EMBL GEMs Hoyosella subflava DQS3 9A1: Nitrogen metabolism
Organism: Hoyosella subflava DQS3 9A1
11 reactions and 12 genes.
The model file names no subsystems; reactions are grouped by the subsystem or pathway that their identifiers have in BiGG, VMH, KEGG or MetaCyc, so a group may be only a fragment of its pathway.

1. Agmatine deaminase, EC 3.5.3.12
   Agmatine + H2O => H+ + Ammonium + N-Carbamoylputrescine  (cytosol)

2. N-carbamoylputrescine amidohydrolase
   2 H+ + 2 H2O + N-Carbamoylputrescine => Bicarbonate + Ammonium + Putrescine  (cytosol)
   Genes: WP_013806146.1

3. Allantoinase, EC 3.5.2.5
   Allantoin + H2O => Allantoate + H+  (cytosol)
   Genes: WP_013808078.1 or WP_085930625.1

4. GLYCL 2, EC 2.1.2.10
   CO2 + 5,10-Methylenetetrahydrofolate + NADH + Ammonium => Glycine + NAD+ + 5,6,7,8-Tetrahydrofolate  (cytosol)
   Genes: WP_013805769.1

5. Carboxylic acid dissociation
   CO2 + H2O <=> Carbonic acid  (cytosol)
   Genes: WP_013805158.1

6. Nitric oxide dioxygenase, EC 1.14.12.17
   NADH + 2 Nitric oxide + 2 O2 => H+ + NAD+ + 2 Nitrate  (cytosol)
   Genes: WP_013805620.1

7. Ferredoxin-nitrate reductase, EC 1.7.7.2
   2 H+ + Nitrate + 2 Reduced ferredoxin => H2O + Nitrite + 2 Oxidized ferredoxin  (cytosol)
   Genes: WP_013807842.1

8. Nitrite reductase (NADH)
   4 H+ + 3 NADH + Nitrite => H2O + 3 NAD+ + Ammonium hydroxide  (cytosol)
   Genes: (WP_013804926.1 and WP_013804927.1) or (WP_013805992.1 and WP_013808544.1 and WP_041451193.1)

9. Nitrite reductase (NADPH), EC 1.7.1.4
   4 H+ + 3 NADPH + Nitrite => H2O + 3 NADP+ + Ammonium hydroxide  (cytosol)
   Genes: (WP_013804926.1 and WP_013804927.1) or (WP_013805992.1 and WP_013808544.1 and WP_041451193.1)

10. Nitric oxide dioxygenase, EC 1.14.12.17
   NADPH + 2 Nitric oxide + 2 O2 => H+ + NADP+ + 2 Nitrate  (cytosol)
   Genes: WP_013805620.1

11. Ureidoglycolate hydrolase, EC 3.5.3.19
   2 H+ + H2O + (-)-Ureidoglycolate => CO2 + Glyoxylate + 2 Ammonium  (cytosol)